# Glyoxylate and dicarboxylate metabolism - Epilithonimonas vandammei
KEGG pathway eva00630
Organism: Epilithonimonas vandammei (Prokaryotes > Bacteria > Bacteroidota > Epilithonimonas)
Derived from the reference map by orthology, which does not show that the pathway is active here.
Only part of this genome's gene assignments is listed here.
Class: Metabolism > Carbohydrate metabolism

[Glyoxylate cycle (module M00012, complete in this genome)]
(1) Acetyl-CoA + Oxaloacetate <=> Citrate. Citrate + CoA <=> Acetyl-CoA + H2O + Oxaloacetate (R00351, EC 2.3.3.1). Catalysed by citrate synthase: EIB75_12005.
(2) Citrate <=> cis-Aconitate. Reaction R01325.
(3) cis-Aconitate <=> Isocitrate. Reaction R01900.
(4) Isocitrate => Glyoxylate. Isocitrate <=> Succinate + Glyoxylate (R00479, EC 4.1.3.1). Catalysed by isocitrate/methylisocitrate lyase: aceA (EIB75_15345).
(5) Acetyl-CoA + Glyoxylate <=> (S)-Malate. (S)-Malate + CoA <=> Acetyl-CoA + H2O + Glyoxylate (R00472, EC 2.3.3.9). Catalysed by malate synthase: aceB (EIB75_15340).
(6) (S)-Malate <=> Oxaloacetate. Reaction R00342.

[Further reactions]
  (2S)-Ethylmalonyl-CoA <=> (2R)-Ethylmalonyl-CoA (R09979, EC 5.1.99.1). Catalysed by methylmalonyl-CoA/ethylmalonyl-CoA epimerase: mce (EIB75_08230).
  (S)-Methylmalonyl-CoA => (R)-Methylmalonyl-CoA. (R)-Methylmalonyl-CoA <=> (S)-Methylmalonyl-CoA (R02765, EC 5.1.99.1). Catalysed by methylmalonyl-CoA/ethylmalonyl-CoA epimerase: mce.
  Glycine => Ammonia. Glycine + Tetrahydrofolate + NAD+ <=> 5,10-Methylenetetrahydrofolate + Ammonia + CO2 + NADH + H+ (R01221, EC 1.4.1.27). Catalysed by glycine cleavage system P protein (glycine dehydrogenase): gcvP (EIB75_06925); dihydrolipoyl dehydrogenase: lpdA (EIB75_05385), lpdA (EIB75_07340); glycine cleavage system T protein (aminomethyltransferase): gcvT (EIB75_10095); glycine cleavage system H protein: gcvH (EIB75_03330).
  Acetate => Acetyl-CoA. ATP + Acetate + CoA <=> AMP + Diphosphate + Acetyl-CoA (R00235, EC 6.2.1.1). Catalysed by acetyl-CoA synthetase: acs (EIB75_15710).
  N-Formylderivatives => Formate. 10-Formyltetrahydrofolate + H2O <=> Formate + Tetrahydrofolate (R00944, EC 3.5.1.10). Catalysed by formyltetrahydrofolate deformylase: purU (EIB75_08510).

[Modules complete in this genome]
  Glyoxylate cycle (M00012)
  Glycine cleavage system (M00621)
